Hydrogen sulfide biosynthesis in Vreelandella aquamarina

Class: Sulfur metabolism. Proteins placed by automatic annotation (unreviewed entries).

Sub-pathway: sulfite from sulfate
Step 1 of 3: sulfate adenylyltransferase (EC 2.7.7.4). Genes: cysD (HMEPL2_10080, A0A0D7V045), cysN (HMEPL2_10070, A0A6F8X8U5)
  sulfate + ATP + H(+) = adenosine 5'-phosphosulfate + diphosphate [RHEA:18133]
